Organism: Roseovarius litorisediminis. Proteins placed by automatic annotation (unreviewed entries).

Sub-pathway: GDP-L-fucose from GDP-alpha-D-mannose
Step 2 of 2: GDP-L-fucose synthase (EC 1.1.1.271). Genes: fcl (PEL8287_01102, A0A1Y5RS98)
  GDP-beta-L-fucose + NADP(+) = GDP-4-dehydro-alpha-D-rhamnose + NADPH + H(+) [RHEA:18885]

Pathway: GDP-L-fucose biosynthesis via de novo pathway (nucleotide-sugar biosynthesis) in Roseovarius litorisediminis.
